Redox homeostasis > glutathione-based redox regulation > glutathione S-transferase activities
Spirodela polyrhiza, MapMan bin assignment (PLAZA 5.0)

Identifier: 10.3.3
Parent bin: Redox homeostasis > glutathione-based redox regulation
Child terms with annotated genes: Redox homeostasis > glutathione-based redox regulation > glutathione S-transferase activities > class zeta glutathione S-transferase (1); Redox homeostasis > glutathione-based redox regulation > glutathione S-transferase activities > class theta glutathione S-transferase (1); Redox homeostasis > glutathione-based redox regulation > glutathione S-transferase activities > class tau glutathione S-transferase (9); Redox homeostasis > glutathione-based redox regulation > glutathione S-transferase activities > class phi glutathione S-transferase (7); Redox homeostasis > glutathione-based redox regulation > glutathione S-transferase activities > class lambda glutathione S-transferase (1); Redox homeostasis > glutathione-based redox regulation > glutathione S-transferase activities > class TCHQD glutathione S-transferase (1)

Redox homeostasis > glutathione-based redox regulation > glutathione S-transferase activities > class zeta glutathione S-transferase (1):
- Spipo7G0054400

Redox homeostasis > glutathione-based redox regulation > glutathione S-transferase activities > class theta glutathione S-transferase (1):
- Spipo1G0032600

Redox homeostasis > glutathione-based redox regulation > glutathione S-transferase activities > class tau glutathione S-transferase (9):
- Spipo2G0060500
- Spipo2G0060600
- Spipo3G0015200
- Spipo3G0015300
- Spipo3G0022400
- Spipo3G0022500
- Spipo3G0022600
- Spipo9G0040100
- Spipo9G0040200

Redox homeostasis > glutathione-based redox regulation > glutathione S-transferase activities > class phi glutathione S-transferase (7):
Spipo16G0027000 Spipo1G0051700 Spipo1G0072300 Spipo1G0072400 Spipo1G0072500 Spipo1G0072600 Spipo6G0000900

Redox homeostasis > glutathione-based redox regulation > glutathione S-transferase activities > class lambda glutathione S-transferase (1):
- Spipo7G0018300

Redox homeostasis > glutathione-based redox regulation > glutathione S-transferase activities > class TCHQD glutathione S-transferase (1):
- Spipo4G0098200
